Organism: Claviceps purpurea 20.1. Proteins placed by automatic annotation (unreviewed entries).

Sub-pathway: L-ornithine and urea from L-arginine
Step 1 of 1: arginase (EC 3.5.3.1). Genes: CPUR_00569 (M1VU38)
  L-arginine + H2O = urea + L-ornithine [RHEA:20569]

Pathway: urea cycle (nitrogen metabolism) in Claviceps purpurea 20.1.
